2-dehydro-3-deoxy-D-gluconate degradation in Xenorhabdus bovienii str. kraussei Quebec

Class: Carbohydrate acid metabolism. Proteins placed by automatic annotation (unreviewed entries).

Sub-pathway: D-glyceraldehyde 3-phosphate and pyruvate from 2-dehydro-3-deoxy-D-gluconate
Step 2 of 2: 2-dehydro-3-deoxy-phosphogluconate aldolase (EC 4.1.2.14); 2-dehydro-3-deoxy-phosphogluconate/2-dehydro-3-deoxy-6-phosphogalactonate aldolase (EC 4.1.2.55). Genes: eda (XBKQ1_2450006, A0A077PG20)
  2-dehydro-3-deoxy-6-phospho-D-gluconate = D-glyceraldehyde 3-phosphate + pyruvate [RHEA:17089]
